# External stimuli response > salinity > gibberellin-abscisic acid signalling pathways crosstalk > transcription factor (DELLA)

Organism: Spirodela polyrhiza
Source: MapMan bin assignment (PLAZA 5.0)

Genes assigned to this bin (1):
- Spipo0G0167100

Identifier: 26.6.2.1
Parent bin: External stimuli response > salinity > gibberellin-abscisic acid signalling pathways crosstalk
